7-cyano-7-deazaguanine biosynthesis in Gottfriedia solisilvae

Class: Purine metabolism. Proteins placed by automatic annotation (unreviewed entries).

Member: 6-carboxytetrahydropterin synthase (EC 4.1.2.50). Genes: GCM10007380_35680 (A0A8J3AUA7)
  7,8-dihydroneopterin 3'-triphosphate + H2O = 6-carboxy-5,6,7,8-tetrahydropterin + triphosphate + acetaldehyde + 2 H(+) [RHEA:27966]
Member: 7-carboxy-7-deazaguanine synthase (EC 4.3.99.3). Genes: queE (GCM10007380_35690, A0A8J3F1I0)
  6-carboxy-5,6,7,8-tetrahydropterin + H(+) = 7-carboxy-7-carbaguanine + NH4(+) [RHEA:27974]
Member: 7-cyano-7-deazaguanine synthase (EC 6.3.4.20). Genes: queC (GCM10007380_35670, A0A8J3AQJ0)
  7-carboxy-7-carbaguanine + NH4(+) + 2 ATP = 7-cyano-7-carbaguanine + 2 AMP + 2 diphosphate + 2 H(+) [RHEA:27982]
